Polypeptide chain elongation in Advenella incenata

Class: Protein biosynthesis. Proteins placed by automatic annotation (unreviewed entries).

Other members. Genes: efp (EV681_3672, A0A4V2FS51)
